Amino acids and related molecules in Cellulomonas marina CGMCC 4 6945
Subsystem of EMBL GEMs Cellulomonas marina CGMCC 4 6945, a genome-scale metabolic model of Cellulomonas marina CGMCC 4 6945. It holds 5 reactions and 3 genes.
The model file names no subsystems; reactions are grouped by the subsystem or pathway that their identifiers have in BiGG, VMH, KEGG or MetaCyc, so a group may be only a fragment of its pathway.

1. Tetrahydrodipicolinate acetyltransferase, EC 2.3.1.-, 2.3.1.89
   Acetyl-CoA + H2O + 2,3,4,5-Tetrahydrodipicolinate → CoA + N Acetyl L 2 amino 6 oxopimelate  (cytosol)

2. Acetyl L L diaminopimelate aminotransferase
   L-Glutamate + N Acetyl L 2 amino 6 oxopimelate → 2-Oxoglutarate + N6 Acetyl LL 2 6 diaminopimelate  (cytosol)
   Genes: WP_090031203.1

3. N6 acetyl LL 2 6 diaminoheptanedioate amidohydrolase
   H2O + N6 Acetyl LL 2 6 diaminopimelate ⇌ LL-2,6-Diaminoheptanedioate + Acetate  (cytosol)
   Genes: WP_090033666.1

4. Gamma glutamyltransferase, EC 3.4.19, 3.4.19.13
   Reduced glutathione + H2O ⇌ Cys-Gly + L-Glutamate  (extracellular space)
   Genes: WP_090030632.1

5. Sulfinoalanine decarboxylase, EC 4.1.1.15, 4.1.1.29
   L-Cysteate → CO2 + Taurine  (cytosol)

Genes: WP_090033666.1, WP_090031203.1, WP_090030632.1